Isopentenyl diphosphate biosynthesis via DXP pathway in Tengunoibacter tsumagoiensis

Class: Isoprenoid biosynthesis. Proteins placed by automatic annotation (unreviewed entries).

Sub-pathway: isopentenyl diphosphate from 1-deoxy-D-xylulose 5-phosphate
Step 1 of 6: 1-deoxy-D-xylulose-5-phosphate reductoisomerase (EC 1.1.1.267). Genes: dxr2 (KTT_15740, A0A401ZY05)
  2-C-methyl-D-erythritol 4-phosphate + NADP(+) = 1-deoxy-D-xylulose 5-phosphate + NADPH + H(+) [RHEA:13717]
Step 2 of 6: 2-C-methyl-D-erythritol 4-phosphate cytidylyltransferase (EC 2.7.7.60). Genes: ispD (KTT_33250, A0A402A355)
  2-C-methyl-D-erythritol 4-phosphate + CTP + H(+) = 4-CDP-2-C-methyl-D-erythritol + diphosphate [RHEA:13429]
Step 3 of 6: 4-(cytidine 5'-diphospho)-2-C-methyl-D-erythritol kinase (EC 2.7.1.148). Genes: ispE (KTT_33350, A0A402A366)
  4-CDP-2-C-methyl-D-erythritol + ATP = 4-CDP-2-C-methyl-D-erythritol 2-phosphate + ADP + H(+) [RHEA:18437]
Step 4 of 6: 2-C-methyl-D-erythritol 2,4-cyclodiphosphate synthase (EC 4.6.1.12). Genes: ispF (KTT_33260, A0A402A2U9)
  4-CDP-2-C-methyl-D-erythritol 2-phosphate = 2-C-methyl-D-erythritol 2,4-cyclic diphosphate + CMP [RHEA:23864]
Step 5 of 6: (E)-4-hydroxy-3-methylbut-2-enyl-diphosphate synthase (flavodoxin) (EC 1.17.7.3). Genes: ispG (KTT_15760, A0A401ZXZ8)
  (2E)-4-hydroxy-3-methylbut-2-enyl diphosphate + oxidized [flavodoxin] + H2O + 2 H(+) = 2-C-methyl-D-erythritol 2,4-cyclic diphosphate + reduced [flavodoxin] [RHEA:43604]
Step 6 of 6: 4-hydroxy-3-methylbut-2-enyl diphosphate reductase (EC 1.17.7.4). Genes: ispH (KTT_08570, A0A401ZVQ8)
  isopentenyl diphosphate + 2 oxidized [2Fe-2S]-[ferredoxin] + H2O = (2E)-4-hydroxy-3-methylbut-2-enyl diphosphate + 2 reduced [2Fe-2S]-[ferredoxin] + 2 H(+) [RHEA:24488]
  dimethylallyl diphosphate + 2 oxidized [2Fe-2S]-[ferredoxin] + H2O = (2E)-4-hydroxy-3-methylbut-2-enyl diphosphate + 2 reduced [2Fe-2S]-[ferredoxin] + 2 H(+) [RHEA:24825]
